Phospholipid metabolism in Diceros bicornis minor

Class: Lipid metabolism. Proteins placed by automatic annotation (unreviewed entries).

Member: phosphatidate phosphatase (EC 3.1.3.4); diacylglycerol diphosphate phosphatase (EC 3.6.1.75). Genes: HPG69_009379 (A0A7J7F2Q9)
  a 1,2-diacyl-sn-glycero-3-phosphate + H2O = a 1,2-diacyl-sn-glycerol + phosphate [RHEA:27429]
  1-(9Z-octadecenoyl)-sn-glycero-3-phosphate + H2O = 1-(9Z-octadecenoyl)-sn-glycerol + phosphate [RHEA:39835]
  a 1,2-diacyl-sn-glycerol 3-diphosphate + H2O = a 1,2-diacyl-sn-glycero-3-phosphate + phosphate + H(+) [RHEA:27449]
  1,2-dioctanoyl-sn-glycero-3-diphosphate + H2O = 1,2-dioctanoyl-sn-glycero-3-phosphate + phosphate + H(+) [RHEA:42856]
  1,2-dioctanoyl-sn-glycero-3-phosphate + H2O = 1,2-dioctanoyl-sn-glycerol + phosphate [RHEA:42860]
Other members. Genes: HPG69_003346 (A0A7J7E8F0), HPG69_003492 (A0A7J7EA21), HPG69_015353 (A0A7J7FJC9)
